Acetyl-CoA biosynthesis in Roseofilum reptotaenium AO1-A

Class: Metabolic intermediate biosynthesis. Proteins placed by automatic annotation (unreviewed entries).

Sub-pathway: acetyl-CoA from acetate
Step 1 of 2: acetate kinase (EC 2.7.2.1). Genes: ackA (BI308_06705, A0A1L9QUD6)
  acetate + ATP = acetyl phosphate + ADP [RHEA:11352]
Step 2 of 2: phosphate acetyltransferase (EC 2.3.1.8). Genes: BI308_06710 (A0A1L9QUF5)
  acetyl-CoA + phosphate = acetyl phosphate + CoA [RHEA:19521]
